Organism: Rhodopseudomonas faecalis. Proteins placed by automatic annotation (unreviewed entries).

Sub-pathway: GMP from guanine
Step 1 of 1: hypoxanthine phosphoribosyltransferase (EC 2.4.2.8); xanthine phosphoribosyltransferase (EC 2.4.2.22). Genes: gpt (BJ122_10158, A0A318TKA7)
  GMP + diphosphate = guanine + 5-phospho-alpha-D-ribose 1-diphosphate [RHEA:25424]
  IMP + diphosphate = hypoxanthine + 5-phospho-alpha-D-ribose 1-diphosphate [RHEA:17973]
  XMP + diphosphate = xanthine + 5-phospho-alpha-D-ribose 1-diphosphate [RHEA:10800]

Pathway: GMP biosynthesis via salvage pathway (purine metabolism) in Rhodopseudomonas faecalis.
